Protein translocation > chloroplast > inner envelope Sec2 post-import insertion system > component SecY2
Pisum sativum, MapMan bin assignment (PLAZA 5.0)

Identifier: 23.1.4.2
Parent bin: Protein translocation > chloroplast > inner envelope Sec2 post-import insertion system

Genes assigned to this bin (1):
- Psat3g064480
